Siroheme biosynthesis in Flavobacterium sinopsychrotolerans

Class: Porphyrin-containing compound metabolism. Proteins placed by automatic annotation (unreviewed entries).

Sub-pathway: sirohydrochlorin from precorrin-2
Step 1 of 1: precorrin-2 dehydrogenase (EC 1.3.1.76). Genes: SAMN04487942_3091 (A0A1H8QQM4)
  precorrin-2 + NAD(+) = sirohydrochlorin + NADH + 2 H(+) [RHEA:15613]
